AMP biosynthesis via de novo pathway in Janthinobacterium svalbardense

Class: Purine metabolism. Proteins placed by automatic annotation (unreviewed entries).

Sub-pathway: AMP from IMP
Step 1 of 2: adenylosuccinate synthase (EC 6.3.4.4). Genes: purA (CNX70_21380, A0A290X0C0)
  IMP + L-aspartate + GTP = N(6)-(1,2-dicarboxyethyl)-AMP + GDP + phosphate + 2 H(+) [RHEA:15753]
Step 2 of 2: adenylosuccinate lyase (EC 4.3.2.2). Genes: CNX70_27380 (A0A290X3K3)
  N(6)-(1,2-dicarboxyethyl)-AMP = fumarate + AMP [RHEA:16853]
  (2S)-2-[5-amino-1-(5-phospho-beta-D-ribosyl)imidazole-4-carboxamido]succinate = 5-amino-1-(5-phospho-beta-D-ribosyl)imidazole-4-carboxamide + fumarate [RHEA:23920]
